RNA processing > pre-RNA splicing > spliceosome-associated non-snRNP MOS4-associated complex (MAC) > associated components > component MAC7
Chenopodium quinoa, MapMan bin assignment (MapMan store resource 546)

Identifier: 16.1.3.2.3
Parent bin: RNA processing > pre-RNA splicing > spliceosome-associated non-snRNP MOS4-associated complex (MAC) > associated components

Genes assigned to this bin (2):
- aur62026830-ra
- aur62037223-ra
